Organism: Homo sapiens
Evidence: text mining, prediction, high-throughput screens or automatic expansion of pathway diagrams; not curated as such by hand

Text-mined or predicted regulation:
1. PITX2 (Pituitary homeobox 2) induces transcription of [this gene product] [ExTRI; PMID 24497837]
2. ZNF91 (Zinc finger protein 91) induces transcription of [this gene product] [ExTRI; PMID 21221781]
3. Transcription factors without a cited paper, each regulates transcription of [this gene product]: AHR, ARNT, ATF3, BATF, BMAL1, CBX2, CLOCK, FOSL2, FOXO1, GATA1, HIF1A, HOXB13, IRF4, JUN, MAFB, MAFG, MEIS1, MYCN, MYOD1, NFE2, NME2, PDX1, POU4F2, POU5F1, PROX1, RBPJ, RELA, RUNX2, SIX2, SMAD1, TAL1, TEAD1, TEAD4, TWIST1, XBP1, ZNF143 [ReMap, DoRothEA confidence D]; CEBPA, CTCF, FOXA1 [PAZAR, ReMap, DoRothEA confidence B]; EGR1 [HOCOMOCO, PAZAR, DoRothEA confidence C]; ESR1, FOS, GATA2, GATA3, HNF4A, SOX2, STAT1, TFAP2C, TP53 [PAZAR, DoRothEA confidence D]; MITF [ARACNe-GTEx, PAZAR, ReMap, DoRothEA confidence B]; NR3C1, PGR, TCF12 [ARACNe-GTEx, ReMap, DoRothEA confidence C]

Target: JAZF1
Identifier: Q86VZ6
Protein name: Juxtaposed with another zinc finger protein 1